Pathway: Tyrosine metabolism - Methylobacterium oryzae
KEGG pathway mor00350
Organism: Methylobacterium oryzae (Prokaryotes > Bacteria > Alphaproteobacteria > Methylobacterium)
Derived from the reference map by orthology, which does not show that the pathway is active here.
Class: Metabolism > Amino acid metabolism

[Reactions]
L-Tyrosine <=> 3-(4-Hydroxyphenyl)pyruvate. L-Tyrosine + 2-Oxoglutarate <=> 3-(4-Hydroxyphenyl)pyruvate + L-Glutamate (R00734, EC 2.6.1.1, 2.6.1.57, 2.6.1.9). Catalysed by aspartate aminotransferase: MOC_2191, MOC_3987; histidinol-phosphate aminotransferase: MOC_2278; aromatic-amino-acid transaminase: MOC_3913.
4-Maleylacetoacetate <=> 4-Fumarylacetoacetate (R03181, EC 5.2.1.2). Catalysed by maleylacetoacetate isomerase: maiA (MOC_4204).
Tyramine => 4-Hydroxyphenylacetaldehyde. Tyramine + H2O + Oxygen <=> 4-Hydroxyphenylacetaldehyde + Ammonia + Hydrogen peroxide (R02382, EC 1.4.3.4). Catalysed by monoamine oxidase: MOC_0996.
3-Fumarylpyruvate => Pyruvate + Fumarate. 3-Fumarylpyruvate + H2O <=> Fumarate + Pyruvate (R01085, EC 3.7.1.20). Catalysed by fumarylpyruvate hydrolase: MOC_3428, MOC_3891.
2,4-Dihydroxyhept-2-enedioate => Succinate semialdehyde. Succinate semialdehyde + Pyruvate <=> 2,4-Dihydroxyhept-2-enedioate (R01647, EC 4.1.2.52). Catalysed by 4-hydroxy-2-oxoheptanedioate aldolase: MOC_0929, MOC_2175.
Succinate semialdehyde => Succinate. Succinate semialdehyde + NAD+ + H2O <=> Succinate + NADH + H+ (R00713, EC 1.2.1.16). Catalysed by succinate-semialdehyde dehydrogenase / glutarate-semialdehyde dehydrogenase: MOC_6112, MOC_2839.
Succinate semialdehyde => Succinate. Succinate semialdehyde + NADP+ + H2O <=> Succinate + NADPH + H+ (R00714, EC 1.2.1.16, 1.2.1.79). Catalysed by succinate-semialdehyde dehydrogenase / glutarate-semialdehyde dehydrogenase: MOC_6112, MOC_2839.
Dopamine => 3,4-Dihydroxyphenylacetaldehyde. Dopamine + H2O + Oxygen <=> 3,4-Dihydroxyphenylacetaldehyde + Ammonia + Hydrogen peroxide (R04300, EC 1.4.3.4). Catalysed by monoamine oxidase: MOC_0996.
3-Methoxytyramine => 3-Methoxy-4-hydroxyphenylacetaldehyde. 3-Methoxytyramine + H2O + Oxygen <=> 3-Methoxy-4-hydroxyphenylacetaldehyde + Hydrogen peroxide + Ammonia (R04890, EC 1.4.3.4). Catalysed by monoamine oxidase: MOC_0996.
L-Noradrenaline => 3,4-Dihydroxymandelaldehyde. L-Noradrenaline + H2O + Oxygen <=> 3,4-Dihydroxymandelaldehyde + Ammonia + Hydrogen peroxide (R02532, EC 1.4.3.4). Catalysed by monoamine oxidase: MOC_0996.
L-Normetanephrine => 3-Methoxy-4-hydroxyphenylglycolaldehyde. L-Normetanephrine + H2O + Oxygen <=> 3-Methoxy-4-hydroxyphenylglycolaldehyde + Ammonia + Hydrogen peroxide (R04893, EC 1.4.3.4). Catalysed by monoamine oxidase: MOC_0996.
L-Adrenaline => 3,4-Dihydroxymandelaldehyde. L-Adrenaline + H2O + Oxygen <=> 3,4-Dihydroxymandelaldehyde + Methylamine + Hydrogen peroxide (R02919, EC 1.4.3.4). Catalysed by monoamine oxidase: MOC_0996.
L-Metanephrine => 3-Methoxy-4-hydroxyphenylglycolaldehyde. L-Metanephrine + H2O + Oxygen <=> 3-Methoxy-4-hydroxyphenylglycolaldehyde + Hydrogen peroxide + Methylamine (R04894, EC 1.4.3.4). Catalysed by monoamine oxidase: MOC_0996.
(R)-3-(4-Hydroxyphenyl)lactate <=> 3-(4-Hydroxyphenyl)pyruvate. (R)-3-(4-Hydroxyphenyl)lactate + NAD+ <=> 3-(4-Hydroxyphenyl)pyruvate + NADH + H+ (R03337, EC 1.1.1.237). Catalysed by hydroxycarboxylate dehydrogenase B: MOC_3439.
(R)-3-(4-Hydroxyphenyl)lactate <=> 3-(4-Hydroxyphenyl)pyruvate. (R)-3-(4-Hydroxyphenyl)lactate + NADP+ <=> 3-(4-Hydroxyphenyl)pyruvate + NADPH + H+ (R03339, EC 1.1.1.237). Catalysed by hydroxycarboxylate dehydrogenase B: MOC_3439.
3,4-Dihydroxyphenylethyleneglycol <=> 3,4-Dihydroxymandelaldehyde. 3,4-Dihydroxyphenylethyleneglycol + NAD+ <=> 3,4-Dihydroxymandelaldehyde + NADH + H+ (R04880, EC 1.1.1.1). Catalysed by S-(hydroxymethyl)glutathione dehydrogenase / alcohol dehydrogenase: MOC_0294; alcohol dehydrogenase, propanol-preferring: MOC_4605.
